Pathway: Caprolactam degradation - Azotobacter chroococcum
KEGG pathway acx00930
Organism: Azotobacter chroococcum (Prokaryotes > Bacteria > other Gammaproteobacteria > Azotobacter)
The steps and any description are KEGG's general ones. This genome's genes are matched to them by orthology.
Class: Metabolism > Xenobiotics biodegradation and metabolism

Reactions:
- 5-Carboxy-2-pentenoyl-CoA => (3S)-3-Hydroxyadipyl-CoA. 5-Carboxy-2-pentenoyl-CoA + H2O <=> (3S)-3-Hydroxyadipyl-CoA (R06942, EC 4.2.1.17). Catalysed by enoyl-CoA hydratase: Achr_20990, Achr_31480; 3-hydroxyacyl-CoA dehydrogenase / enoyl-CoA hydratase / 3-hydroxybutyryl-CoA epimerase / enoyl-CoA isomerase: Achr_26410, fadB (Achr_28400).
- (3S)-3-Hydroxyadipyl-CoA => 3-Oxoadipyl-CoA. (3S)-3-Hydroxyadipyl-CoA + NAD+ <=> 3-Oxoadipyl-CoA + NADH + H+ (R06941, EC 1.1.1.35). Catalysed by 3-hydroxyacyl-CoA dehydrogenase / enoyl-CoA hydratase / 3-hydroxybutyryl-CoA epimerase / enoyl-CoA isomerase: Achr_26410, fadB.
